Organism: Manihot esculenta
Source: MapMan bin assignment (MapMan store resource 540)

NADPH-dependent (3):
- LOC110621282 (NADPH-dependent thioredoxin reductase 3)
- LOC110610874 (thioredoxin reductase NTRB)
- LOC110623439 (thioredoxin reductase NTRC)

Ferredoxin-dependent (FTR) complex (6):
- LOC110601157 (ferredoxin-thioredoxin reductase catalytic chain, chloroplastic)
- LOC110602928 (ferredoxin-thioredoxin reductase, variable chain, chloroplastic)
- LOC110603889 (ferredoxin-thioredoxin reductase, variable chain, chloroplastic)
- LOC110604094 (ferredoxin-thioredoxin reductase, variable chain, chloroplastic)
- LOC110605218 (ferredoxin-thioredoxin reductase catalytic chain, chloroplastic)
- manes.14g174500

MapMan bin: Redox homeostasis > thiol-based redox regulation > thioredoxin reductase activities
Identifier: 10.4.1
Parent bin: Redox homeostasis > thiol-based redox regulation
Child terms with annotated genes: Redox homeostasis > thiol-based redox regulation > thioredoxin reductase activities > NADPH-dependent thioredoxin reductase (NTRC) (3); Redox homeostasis > thiol-based redox regulation > thioredoxin reductase activities > ferredoxin-dependent thioredoxin reductase (FTR) complex (6)
